Tryptophan metabolism - Flavobacterium nackdongense
KEGG pathway fnk00380
Organism: Flavobacterium nackdongense (Prokaryotes > Bacteria > Bacteroidota > Flavobacterium)
Derived from the reference map by orthology, which does not show that the pathway is active here.
Class: Metabolism > Amino acid metabolism

Reactions
* 3-Hydroxyanthranilate => Cinnavalininate. 2 3-Hydroxyanthranilate + 4 Oxygen <=> Cinnavalininate + 2 Superoxide + 2 Hydrogen peroxide + 2 H+ (R02670, EC 1.11.1.21). Catalysed by catalase-peroxidase: katG (E1750_00200).
* Indole-3-acetaldehyde => Indole-3-acetate. Indole-3-acetaldehyde + NAD+ + H2O <=> Indole-3-acetate + NADH + H+ (R02678, EC 1.2.1.3). Catalysed by aldehyde dehydrogenase (NAD+): E1750_02705.
* 2-Oxoadipate => Glutaryl-CoA. 2-Oxoadipate + CoA + NAD+ <=> Glutaryl-CoA + CO2 + NADH + H+ (R01933, EC 1.2.1.-). Catalysed by dihydrolipoyl dehydrogenase: lpdA (E1750_00475), lpdA (E1750_03695); 2-oxoglutarate dehydrogenase E2 component (dihydrolipoamide succinyltransferase): E1750_06405, odhB (E1750_09870).
* Glutaryl-CoA => Crotonoyl-CoA. Glutaryl-CoA + Electron-transferring flavoprotein <=> Crotonoyl-CoA + Reduced electron-transferring flavoprotein + CO2 (R02488, EC 1.3.8.6). Catalysed by glutaryl-CoA dehydrogenase: E1750_09465.
* Acetoacetyl-CoA => Acetyl-CoA. 2 Acetyl-CoA <=> CoA + Acetoacetyl-CoA (R00238, EC 2.3.1.9). Catalysed by acetyl-CoA C-acetyltransferase: E1750_16305.
* 5-Hydroxyindoleacetaldehyde => 5-Hydroxyindoleacetate. 5-Hydroxyindoleacetaldehyde + NAD+ + H2O <=> 5-Hydroxyindoleacetate + H+ + NADH (R04903, EC 1.2.1.3). Catalysed by aldehyde dehydrogenase (NAD+): E1750_02705.
